# Quorum sensing - Reichenbachiella agarivorans
KEGG pathway rek02024
Organism: Reichenbachiella agarivorans (Prokaryotes > Bacteria > Bacteroidota > Reichenbachiella)
Projected from a reference pathway through KEGG orthologs, so not all of it need apply to this organism.
Class: Cellular Processes > Cellular community - prokaryotes

Quorum sensing (QS) is a regulatory system that allows bacteria to share information about cell density and adjust gene expression accordingly. All QS bacteria produce and release chemical signal molecules called autoinducers (AIs) that increase in concentration as a function of cell density. The most commonly studied AIs belong to one of the following three categories: acylated homoserine lactones, also referred to as AI-1, used by Gram-negative bacteria; peptide signals, used by Gram-positive bacteria; and AI-2, used by both Gram-negative and Gram-positive bacteria. QS can be divided into at least 4 steps: production of AIs by the bacterial cell; release of AIs, either actively or passively, into the surrounding environment; recognition of AIs by specific receptors; and leading to changes in gene regulation once they exceed a threshold concentration. The processes controlled by QS include virulence, competence, conjugation, antibiotic production, motility, sporulation, and biofilm formation.

[Genes]
* N6H18_16020: anthranilate synthase component I family protein [K01657; EC 4.1.3.27]
* N6H18_16015: aminodeoxychorismate/anthranilate synthase component II [K01658; EC 4.1.3.27]
* N6H18_02935: AMP-binding protein [K01897; EC 6.2.1.3]
* N6H18_04255: long-chain fatty acid--CoA ligase [K01897; EC 6.2.1.3]
* ribD (N6H18_09210): bifunctional diaminohydroxyphosphoribosylaminopyrimidine deaminase/5-amino-6-(5-phosphoribosylamino)uracil reductase RibD [K11752; EC 3.5.4.26, 1.1.1.193]
* N6H18_12750: TolC family protein [K18139]
* N6H18_16915: peptidase domain-containing ABC transporter [K20344]
* secDF (N6H18_03250): protein translocase subunit SecDF [K12257]
* secE (N6H18_02500): preprotein translocase subunit SecE [K03073]
* secY (N6H18_02335): preprotein translocase subunit SecY [K03076]
* yajC (N6H18_07580): preprotein translocase subunit YajC [K03210]
* secA (N6H18_04040): preprotein translocase subunit SecA [K03070; EC 7.4.2.8]
* ftsY (N6H18_08940): signal recognition particle-docking protein FtsY [K03110]
* ffh (N6H18_18565): signal recognition particle protein [K03106; EC 3.6.5.4]
